Organism: Sphingomonas parva (ex Maeng et al. 2020). Proteins placed by automatic annotation (unreviewed entries).

Member: aldose 1-epimerase (EC 5.1.3.3). Genes: E2493_06820 (A0A4Y8ZSS9), E2493_03495 (A0A4Y8ZWZ6)
  alpha-D-glucose = beta-D-glucose [RHEA:10264]

Pathway: hexose metabolism (carbohydrate metabolism) in Sphingomonas parva (ex Maeng et al. 2020).
